L-histidine degradation into L-glutamate in Brachybacterium muris UCD-AY4

Class: Amino-acid degradation. Proteins placed by automatic annotation (unreviewed entries).

Sub-pathway: N-formimidoyl-L-glutamate from L-histidine
Step 1 of 3: histidine ammonia-lyase (EC 4.3.1.3). Genes: D641_0102455 (A0A022KZH8)
  L-histidine = trans-urocanate + NH4(+) [RHEA:21232]
Step 2 of 3: urocanate hydratase (EC 4.2.1.49). Genes: hutU (D641_0102465, A0A022KXN3)
  4-imidazolone-5-propanoate = trans-urocanate + H2O [RHEA:13101]
Step 3 of 3: imidazolonepropionase (EC 3.5.2.7). Genes: hutI (D641_0102460, A0A022L3Q5)
  4-imidazolone-5-propanoate + H2O = N-formimidoyl-L-glutamate [RHEA:23660]

Sub-pathway: L-glutamate from N-formimidoyl-L-glutamate (hydrolase route)
Step 1 of 1: formimidoylglutamase (EC 3.5.3.8). Genes: hutG (D641_0102475, A0A022KWY4)
  N-formimidoyl-L-glutamate + H2O = formamide + L-glutamate [RHEA:22492]
